L-threonine biosynthesis in Arachis duranensis

Class: Amino-acid biosynthesis. Proteins placed by automatic annotation (unreviewed entries).

Sub-pathway: L-threonine from L-aspartate
Step 1 of 5: aspartate kinase (EC 2.7.2.4). Genes: LOC107494643 (A0A6P4DND2)
  L-aspartate + ATP = 4-phospho-L-aspartate + ADP [RHEA:23776]
Step 1 of 5: aspartate kinase (EC 2.7.2.4); homoserine dehydrogenase (EC 1.1.1.3). Genes: LOC107482303 (A0A6P4CW09)
  L-aspartate + ATP = 4-phospho-L-aspartate + ADP [RHEA:23776]
  L-homoserine + NADP(+) = L-aspartate 4-semialdehyde + NADPH + H(+) [RHEA:15761]
Step 2 of 5: aspartate-semialdehyde dehydrogenase (EC 1.2.1.11). Genes: LOC107481439 (A0A6P4D0C2)
  L-aspartate 4-semialdehyde + phosphate + NADP(+) = 4-phospho-L-aspartate + NADPH + H(+) [RHEA:24284]
Step 3 of 5: homoserine dehydrogenase (EC 1.1.1.3). Genes: LOC107491404 (A0A6P4DG26)
  L-homoserine + NADP(+) = L-aspartate 4-semialdehyde + NADPH + H(+) [RHEA:15761]
Step 4 of 5: homoserine kinase (EC 2.7.1.39). Genes: LOC107474617 (A0A6P4CE37)
  L-homoserine + ATP = O-phospho-L-homoserine + ADP + H(+) [RHEA:13985]
Step 5 of 5: threonine synthase (EC 4.2.3.1). Genes: LOC107461476 (A0A6P4C1G8), LOC107496997 (A0A6P4E5K0)
  O-phospho-L-homoserine + H2O = L-threonine + phosphate [RHEA:10840]
